Valine, leucine and isoleucine biosynthesis in Bacteroides togonis (metagenomic species pangenome msp_0187)
Subsystem of Gut microbiome atlas model msp_0187, a genome-scale metabolic model of Bacteroides togonis (metagenomic species pangenome msp_0187). It holds 13 reactions.
The model file names no subsystems; reactions are grouped by the subsystem or pathway that their identifiers have in BiGG, VMH, KEGG or MetaCyc, so a group may be only a fragment of its pathway.

1. rxn00735, EC 1.1.1.85
   NADH + CO2 + 2-Oxobutyrate ⇌ NAD + D-erythro-3-Methylmalate  (cytosol)

2. rxn02751
   H2O + Citraconate ⇌ D-erythro-3-Methylmalate  (cytosol)

3. 3-Carboxy-3-hydroxy-4-methylpentanoate 3-methyl-2-oxobutanoate-lyase (rxn00902), EC 2.3.3.13, 4.1.3.12
   H2O + Acetyl-CoA + 3-Methyl-2-oxobutanoate → CoA + H+ + 2-Isopropylmalate  (cytosol)

4. 2-Isopropylmalate hydro-lyase (rxn02789), EC 4.2.1.33
   2-Isopropylmalate ⇌ H2O + 2-Isopropylmaleate  (cytosol)

5. 3-Isopropylmalate hydro-lyase (rxn02811), EC 4.2.1.33
   3-Isopropylmalate ⇌ H2O + 2-Isopropylmaleate  (cytosol)

6. 3-Isopropylmalate:NAD+ oxidoreductase (rxn03062), EC 1.1.1.85
   NAD + 3-Isopropylmalate ⇌ NADH + H+ + 2-isopropyl-3-oxosuccinate  (cytosol)

7. (R)-2,3-Dihydroxy-3-methylbutanoate:NADP+ oxidoreductase (rxn03068), EC 1.1.1.86
   NADPH + H+ + 2-Oxo-3-hydroxyisovalerate → NADP + 2,3-Dihydroxy-isovalerate  (cytosol)

8. rxn05109, EC 2.3.3.-, 2.3.1.182
   H2O + Pyruvate + Acetyl-CoA → CoA + H+ + D-Citramalate  (cytosol)

9. (R)-2-Methylmalate hydro-lyase (rxn02749), EC 4.2.1.35
   D-Citramalate ⇌ H2O + Citraconate  (cytosol)

10. 2-aceto-2-hydroxybutanoate synthase (rxn08043), EC 4.1.3.18
   Pyruvate + H+ + 2-Oxobutyrate → CO2 + 2-Aceto-2-hydroxybutanoate  (cytosol)

11. (S)-2-Aceto-2-hydroxybutanoate:NADP+ oxidoreductase (isomerizing) (rxn03436), EC 1.1.1.86, 5.4.99.3
   2-Aceto-2-hydroxybutanoate ⇌ (R)-3-Hydroxy-3-methyl-2-oxopentanoate  (cytosol)

12. (R)-2,3-Dihydroxy-3-methylpentanoate:NADP+ oxidoreductase (rxn03435), EC 1.1.1.86
   NADPH + H+ + (R)-3-Hydroxy-3-methyl-2-oxopentanoate → NADP + 2,3-Dihydroxy-3-methylvalerate  (cytosol)

13. (R)-2,3-Dihydroxy-3-methylpentanoate hydro-lyase (rxn03437), EC 4.2.1.9
   2,3-Dihydroxy-3-methylvalerate → H2O + 3MOP  (cytosol)